Pentose phosphate pathway - Dehalobacter sp. CF
KEGG pathway dec00030
Organism: Dehalobacter sp. CF (Prokaryotes > Bacteria > Clostridia > Dehalobacter)
Derived from the reference map by orthology, which does not show that the pathway is active here.
Class: Metabolism > Carbohydrate metabolism

[Pentose phosphate pathway, non-oxidative phase, fructose-6P => ribose-5P (module M00007, complete in this genome)]
(1) D-Fructose 6-phosphate + D-Glyceraldehyde 3-phosphate <=> D-Erythrose 4-phosphate + D-Xylulose 5-phosphate (R01067, EC 2.2.1.1). Catalysed by transketolase: DCF50_p1570, DCF50_p1571, DCF50_p2853, DCF50_p2854.
(2) D-Erythrose 4-phosphate + D-Fructose 6-phosphate <=> Sedoheptulose 7-phosphate + D-Glyceraldehyde 3-phosphate. Sedoheptulose 7-phosphate + D-Glyceraldehyde 3-phosphate <=> D-Erythrose 4-phosphate + D-Fructose 6-phosphate (R08575, EC 2.2.1.2). Catalysed by transaldolase: DCF50_p2900.
(3) Sedoheptulose 7-phosphate + D-Glyceraldehyde 3-phosphate <=> D-Ribose 5-phosphate + D-Xylulose 5-phosphate (R01641, EC 2.2.1.1). Catalysed by transketolase: DCF50_p1570, DCF50_p1571, DCF50_p2853, DCF50_p2854.
(4) D-Xylulose 5-phosphate <=> D-Ribulose 5-phosphate. D-Ribulose 5-phosphate <=> D-Xylulose 5-phosphate (R01529, EC 5.1.3.1). Catalysed by ribulose-phosphate 3-epimerase: DCF50_p2178.
(5) D-Ribulose 5-phosphate <=> D-Ribose 5-phosphate. D-Ribose 5-phosphate <=> D-Ribulose 5-phosphate (R01056, EC 5.3.1.6). Catalysed by ribose 5-phosphate isomerase B: DCF50_p2891.

[Pentose phosphate pathway (Pentose phosphate cycle) (module M00004, partly present)]
(1) beta-D-Glucose 6-phosphate => D-Glucono-1,5-lactone 6-phosphate. Reaction R02736 or R10907. No gene is listed for this step.
(2) D-Glucono-1,5-lactone 6-phosphate => 6-Phospho-D-gluconate. Reaction R02035. No gene is listed for this step.
(3) 6-Phospho-D-gluconate => D-Ribulose 5-phosphate. Reaction R01528 or R10221. No gene is listed for this step.
(4) D-Ribulose 5-phosphate <=> D-Xylulose 5-phosphate. Reaction R01529 (DCF50_p2178), as in step 4 of module M00007.
(5) From the product of step 3: D-Ribulose 5-phosphate <=> D-Ribose 5-phosphate. Reaction R01056 (DCF50_p2891), as in step 5 of module M00007.
(6) D-Ribose 5-phosphate + D-Xylulose 5-phosphate <=> Sedoheptulose 7-phosphate + D-Glyceraldehyde 3-phosphate. Reaction R01641 (DCF50_p1570, DCF50_p1571, DCF50_p2853, DCF50_p2854), as in step 3 of module M00007.
(7) Sedoheptulose 7-phosphate + D-Glyceraldehyde 3-phosphate <=> D-Erythrose 4-phosphate + D-Fructose 6-phosphate. Reaction R08575 (DCF50_p2900), as in step 2 of module M00007.
(8) D-Erythrose 4-phosphate + D-Xylulose 5-phosphate <=> D-Fructose 6-phosphate + D-Glyceraldehyde 3-phosphate. Reaction R01067 (DCF50_p1570, DCF50_p1571, DCF50_p2853, DCF50_p2854), as in step 1 of module M00007.
(9) D-Fructose 6-phosphate <=> alpha-D-Glucose 6-phosphate. alpha-D-Glucose 6-phosphate <=> D-Fructose 6-phosphate (R13199, EC 5.3.1.9). Catalysed by glucose-6-phosphate isomerase: DCF50_p2790.
(10) alpha-D-Glucose 6-phosphate <=> beta-D-Glucose 6-phosphate (R02739, EC 5.3.1.9). Catalysed by glucose-6-phosphate isomerase: DCF50_p2790.

[Formaldehyde assimilation, ribulose monophosphate pathway (module M00345, partly present)]
(1) D-Ribulose 5-phosphate + Formaldehyde <=> D-arabino-Hex-3-ulose 6-phosphate. Reaction R05338. No gene is listed for this step.
(2) D-arabino-Hex-3-ulose 6-phosphate <=> D-Fructose 6-phosphate. Reaction R05339. No gene is listed for this step.
(3) D-Fructose 6-phosphate => D-Fructose 1,6-bisphosphate. ATP + D-Fructose 6-phosphate <=> ADP + D-Fructose 1,6-bisphosphate (R00756, EC 2.7.1.11). Catalysed by 6-phosphofructokinase 1: DCF50_p872.
(4) D-Fructose 1,6-bisphosphate <=> D-Glyceraldehyde 3-phosphate. D-Fructose 1,6-bisphosphate <=> Glycerone phosphate + D-Glyceraldehyde 3-phosphate (R01068, EC 4.1.2.13). Catalysed by fructose-bisphosphate aldolase, class II: DCF50_p2811.

[Further reactions]
  D-Ribose 5-phosphate <=> 5-Phospho-alpha-D-ribose 1-diphosphate. ATP + D-Ribose 5-phosphate <=> AMP + 5-Phospho-alpha-D-ribose 1-diphosphate (R01049, EC 2.7.6.1). Catalysed by ribose-phosphate pyrophosphokinase: DCF50_p322.
  D-Fructose 1,6-bisphosphate => D-Fructose 6-phosphate. D-Fructose 1,6-bisphosphate + H2O <=> D-Fructose 6-phosphate + Orthophosphate (R00762, EC 3.1.3.11). Catalysed by fructose-1,6-bisphosphatase II: DCF50_p2899.
  alpha-D-Glucose 6-phosphate <=> beta-D-Fructose 6-phosphate (R02740, EC 5.3.1.9). Catalysed by glucose-6-phosphate isomerase: DCF50_p2790.
  alpha-D-Ribose 1-phosphate <=> D-Ribose 5-phosphate (R01057, EC 5.4.2.2, 5.4.2.7). Catalysed by phosphoglucomutase: DCF50_p2789; phosphopentomutase: DCF50_p532; phosphomannomutase / phosphoglucomutase: DCF50_p1146.
  2-Deoxy-D-ribose 1-phosphate <=> 2-Deoxy-D-ribose 5-phosphate (R02749, EC 5.4.2.7). Catalysed by phosphopentomutase: DCF50_p532.
  2-Deoxy-D-ribose 5-phosphate <=> D-Glyceraldehyde 3-phosphate. 2-Deoxy-D-ribose 5-phosphate <=> D-Glyceraldehyde 3-phosphate + Acetaldehyde (R01066, EC 4.1.2.4). Catalysed by deoxyribose-phosphate aldolase: DCF50_p2548.

[Modules complete in this genome]
  PRPP biosynthesis, ribose-5P => PRPP (M00005)
  Pentose phosphate pathway, non-oxidative phase, fructose-6P => ribose-5P (M00007)
